Organism: Xanthomarina maritima. Proteins placed by automatic annotation (unreviewed entries).

Sub-pathway: iminoaspartate from L-aspartate (oxidase route)
Step 1 of 1: L-aspartate oxidase (EC 1.4.3.16). Genes: nadB (FVF61_13550, A0A5D0G2R9)
  L-aspartate + O2 = iminosuccinate + H2O2 [RHEA:25876]

Sub-pathway: quinolinate from L-kynurenine
Step 1 of 3: kynurenine 3-monooxygenase (EC 1.14.13.9). Genes: kmo (FVF61_11290, A0A5D0G316)
  L-kynurenine + NADPH + O2 + H(+) = 3-hydroxy-L-kynurenine + NADP(+) + H2O [RHEA:20545]
Step 2 of 3: kynureninase (EC 3.7.1.3). Genes: kynU (FVF61_11295, A0A5D0G2R3)
  L-kynurenine + H2O = anthranilate + L-alanine + H(+) [RHEA:16813]
  3-hydroxy-L-kynurenine + H2O = 3-hydroxyanthranilate + L-alanine + H(+) [RHEA:25143]
Step 3 of 3: 3-hydroxyanthranilate 3,4-dioxygenase (EC 1.13.11.6). Genes: nbaC (FVF61_11260, A0A5D0G4M7)
  3-hydroxyanthranilate + O2 = (2Z,4Z)-2-amino-3-carboxymuconate 6-semialdehyde [RHEA:17953]

Sub-pathway: quinolinate from iminoaspartate
Step 1 of 1: quinolinate synthase (EC 2.5.1.72). Genes: nadA (FVF61_13555, A0A5D0FZV5)
  iminosuccinate + dihydroxyacetone phosphate = quinolinate + phosphate + 2 H2O + H(+) [RHEA:25888]

Sub-pathway: nicotinate D-ribonucleotide from quinolinate
Step 1 of 1: nicotinate-nucleotide diphosphorylase (carboxylating) (EC 2.4.2.19). Genes: nadC (FVF61_07070, A0A5D0GAR2)
  nicotinate beta-D-ribonucleotide + CO2 + diphosphate = quinolinate + 5-phospho-alpha-D-ribose 1-diphosphate + 2 H(+) [RHEA:12733]

Sub-pathway: deamido-NAD(+) from nicotinate D-ribonucleotide
Step 1 of 1: nicotinate-nucleotide adenylyltransferase (EC 2.7.7.18). Genes: nadD (FVF61_00860, A0A5D0GMS8)
  nicotinate beta-D-ribonucleotide + ATP + H(+) = deamido-NAD(+) + diphosphate [RHEA:22860]

Sub-pathway: NAD(+) from deamido-NAD(+) (ammonia route)
Step 1 of 1: NAD(+) synthase (EC 6.3.1.5). Genes: nadE (FVF61_03995, A0A5D0GGS4)
  deamido-NAD(+) + NH4(+) + ATP = AMP + diphosphate + NAD(+) + H(+) [RHEA:21188]

Pathway: NAD(+) biosynthesis (cofactor biosynthesis) in Xanthomarina maritima.
